Organism: Cenchrus purpureus
Source: MapMan bin assignment (PLAZA 5.0)

Genes assigned to this bin (4):
GWHGAORA004087, GWHGAORA013749, GWHGAORA035310, GWHGAORA039056

MapMan bin: Protein biosynthesis > translation initiation > eIF2A-eIF5B initiator tRNA carrier complex > Met-tRNA positioning component eIF5B
Identifier: 17.4.3.2
Parent bin: Protein biosynthesis > translation initiation > eIF2A-eIF5B initiator tRNA carrier complex
